L-threonine biosynthesis in Thermothelomyces thermophilus ATCC 42464

Class: Amino-acid biosynthesis. Proteins placed by automatic annotation (unreviewed entries).

Sub-pathway: L-threonine from L-aspartate
Step 2 of 5: aspartate-semialdehyde dehydrogenase (EC 1.2.1.11). Genes: MYCTH_2297460 (G2Q5Y3)
  L-aspartate 4-semialdehyde + phosphate + NADP(+) = 4-phospho-L-aspartate + NADPH + H(+) [RHEA:24284]
Step 3 of 5: homoserine dehydrogenase (EC 1.1.1.3). Genes: MYCTH_2306475 (G2QHG9)
  L-homoserine + NADP(+) = L-aspartate 4-semialdehyde + NADPH + H(+) [RHEA:15761]
Step 4 of 5: homoserine kinase (EC 2.7.1.39). Genes: MYCTH_2314882 (G2Q821)
  L-homoserine + ATP = O-phospho-L-homoserine + ADP + H(+) [RHEA:13985]
Step 5 of 5: threonine synthase (EC 4.2.3.1). Genes: MYCTH_2311557 (G2QPA6)
  O-phospho-L-homoserine + H2O = L-threonine + phosphate [RHEA:10840]
